# Histidine metabolism - Pseudomonas monsensis
KEGG pathway pmoe00340
Organism: Pseudomonas monsensis (Prokaryotes > Bacteria > other Gammaproteobacteria > Pseudomonas)
Genes are placed on KEGG's reference pathway by orthology. The organism may not use every step.
Class: Metabolism > Amino acid metabolism

Histidine biosynthesis, PRPP => histidine (module M00026, complete in this genome):
(1) 5-Phospho-alpha-D-ribose 1-diphosphate <=> 1-(5-Phospho-D-ribosyl)-ATP. 1-(5-Phospho-D-ribosyl)-ATP + Diphosphate <=> ATP + 5-Phospho-alpha-D-ribose 1-diphosphate (R01071, EC 2.4.2.17). Catalysed by ATP phosphoribosyltransferase: HV782_005405; ATP phosphoribosyltransferase regulatory subunit: HV782_003615.
(2) 1-(5-Phospho-D-ribosyl)-ATP => Phosphoribosyl-AMP. 1-(5-Phospho-D-ribosyl)-ATP + H2O <=> Phosphoribosyl-AMP + Diphosphate (R04035, EC 3.6.1.31). Catalysed by phosphoribosyl-ATP pyrophosphohydrolase: HV782_002955.
(3) Phosphoribosyl-AMP => 5-(5-Phospho-D-ribosylaminoformimino)-1-(5-phosphoribosyl)-imidazole-4-carboxamide. Phosphoribosyl-AMP + H2O <=> 5-(5-Phospho-D-ribosylaminoformimino)-1-(5-phosphoribosyl)-imidazole-4-carboxamide (R04037, EC 3.5.4.19). Catalysed by phosphoribosyl-AMP cyclohydrolase: hisI (HV782_002960).
(4) 5-(5-Phospho-D-ribosylaminoformimino)-1-(5-phosphoribosyl)-imidazole-4-carboxamide <=> N-(5'-Phospho-D-1'-ribulosylformimino)-5-amino-1-(5''-phospho-D-ribosyl)-4-imidazolecarboxamide (R04640, EC 5.3.1.16). Catalysed by phosphoribosylformimino-5-aminoimidazole carboxamide ribotide isomerase: hisA (HV782_002680).
(5) N-(5'-Phospho-D-1'-ribulosylformimino)-5-amino-1-(5''-phospho-D-ribosyl)-4-imidazolecarboxamide => D-erythro-1-(Imidazol-4-yl)glycerol 3-phosphate. N-(5'-Phospho-D-1'-ribulosylformimino)-5-amino-1-(5''-phospho-D-ribosyl)-4-imidazolecarboxamide + L-Glutamine <=> D-erythro-1-(Imidazol-4-yl)glycerol 3-phosphate + 1-(5'-Phosphoribosyl)-5-amino-4-imidazolecarboxamide + L-Glutamate (R04558, EC 4.3.2.10). Catalysed by imidazole glycerol-phosphate synthase subunit HisF: hisF (HV782_002685); imidazole glycerol-phosphate synthase subunit HisH: hisH (HV782_002670).
(6) D-erythro-1-(Imidazol-4-yl)glycerol 3-phosphate => 3-(Imidazol-4-yl)-2-oxopropyl phosphate. D-erythro-1-(Imidazol-4-yl)glycerol 3-phosphate <=> 3-(Imidazol-4-yl)-2-oxopropyl phosphate + H2O (R03457, EC 4.2.1.19). Catalysed by imidazoleglycerol-phosphate dehydratase: hisB (HV782_002665).
(7) 3-(Imidazol-4-yl)-2-oxopropyl phosphate <=> L-Histidinol phosphate. L-Histidinol phosphate + 2-Oxoglutarate <=> 3-(Imidazol-4-yl)-2-oxopropyl phosphate + L-Glutamate (R03243, EC 2.6.1.9). Catalysed by histidinol-phosphate aminotransferase: hisC (HV782_005415), hisC (HV782_020810).
(8) L-Histidinol phosphate => L-Histidinol. Reaction R03013. No gene is listed for this step.
(9) L-Histidinol => L-Histidinal. L-Histidinol + NAD+ <=> L-Histidinal + NADH + H+ (R03012, EC 1.1.1.23). Catalysed by histidinol dehydrogenase: hisD (HV782_005410).
(10) L-Histidinal => L-Histidine. L-Histidinal + H2O + NAD+ <=> L-Histidine + NADH + H+ (R01163, EC 1.1.1.23). Catalysed by histidinol dehydrogenase: hisD.

Histidine degradation, histidine => N-formiminoglutamate => glutamate (module M00045, complete in this genome):
(1) L-Histidine => Urocanate. L-Histidine <=> Urocanate + Ammonia (R01168, EC 4.3.1.3). Catalysed by histidine ammonia-lyase: HV782_002865, hutH (HV782_002870).
(2) Urocanate => 4-Imidazolone-5-propanoate. 4-Imidazolone-5-propanoate <=> Urocanate + H2O (R02914, EC 4.2.1.49). Catalysed by urocanate hydratase: hutU (HV782_002840).
(3) 4-Imidazolone-5-propanoate => N-Formimino-L-glutamate. 4-Imidazolone-5-propanoate + H2O <=> N-Formimino-L-glutamate (R02288, EC 3.5.2.7). Catalysed by imidazolonepropionase: hutI (HV782_002875).
(4) N-Formimino-L-glutamate => N-Formyl-L-glutamate. N-Formimino-L-glutamate + H2O <=> N-Formyl-L-glutamate + Ammonia (R02286, EC 3.5.3.13). Catalysed by formimidoylglutamate deiminase: HV782_002825.
(5) N-Formyl-L-glutamate => L-Glutamate. N-Formyl-L-glutamate + H2O <=> Formate + L-Glutamate (R00525, EC 3.5.1.68). Catalysed by N-formylglutamate deformylase: hutG (HV782_002880).

Further reactions:
  N-Methylhistamine => Methylimidazole acetaldehyde. N-Methylhistamine + H2O + Oxygen <=> Methylimidazole acetaldehyde + Ammonia + Hydrogen peroxide (R04674, EC 1.4.3.4). Catalysed by monoamine oxidase: HV782_027260.

Modules complete in this genome:
  Histidine biosynthesis, PRPP => histidine (M00026)
  Histidine degradation, histidine => N-formiminoglutamate => glutamate (M00045)
